Cellular respiration > oxidative phosphorylation > NADH dehydrogenase complex > non-core modules > alpha subcomplex > component NDUFA8
Quercus lobata, MapMan bin assignment (PLAZA 5.0)

Identifier: 2.4.1.4.1.7
Parent bin: Cellular respiration > oxidative phosphorylation > NADH dehydrogenase complex > non-core modules > alpha subcomplex

Genes assigned to this bin (1):
- LOC115995207 (Cox19-like CHCH family protein)
